Galactose metabolism in Paraglaciecola hydrolytica

Class: Carbohydrate metabolism. Proteins placed by automatic annotation (unreviewed entries).

Member: galactokinase (EC 2.7.1.6). Genes: galK (AX660_13900, A0A136A1X9)
  alpha-D-galactose + ATP = alpha-D-galactose 1-phosphate + ADP + H(+) [RHEA:13553]
Member: UDP-glucose--hexose-1-phosphate uridylyltransferase (EC 2.7.7.12). Genes: AX660_13905 (A0A136A1X4)
  alpha-D-galactose 1-phosphate + UDP-alpha-D-glucose = alpha-D-glucose 1-phosphate + UDP-alpha-D-galactose [RHEA:13989]
Member: UDP-glucose 4-epimerase (EC 5.1.3.2). Genes: AX660_17300 (A0A135ZYT2)
  UDP-alpha-D-glucose = UDP-alpha-D-galactose [RHEA:22168]
